Phytohormone action > signalling peptides > NCRP (non-cysteine-rich-peptide) category > CLE-TDIF-peptide activity
Aquilegia oxysepala, MapMan bin assignment (PLAZA 5.0)

Identifier: 11.10.1.9
Parent bin: Phytohormone action > signalling peptides > NCRP (non-cysteine-rich-peptide) category
Child terms with annotated genes: Phytohormone action > signalling peptides > NCRP (non-cysteine-rich-peptide) category > CLE-TDIF-peptide activity > TDIF-precursor polypeptide (3); Phytohormone action > signalling peptides > NCRP (non-cysteine-rich-peptide) category > CLE-TDIF-peptide activity > TDIF-peptide receptor (PXY) (1)

Phytohormone action > signalling peptides > NCRP (non-cysteine-rich-peptide) category > CLE-TDIF-peptide activity > TDIF-precursor polypeptide (3):
Aqoxy1G01378, Aqoxy6G00456, Aqoxy5G00069

Phytohormone action > signalling peptides > NCRP (non-cysteine-rich-peptide) category > CLE-TDIF-peptide activity > TDIF-peptide receptor (PXY) (1):
Aqoxy5G03842_Aqoxy5G03843
